A KEGG organism pathway
Organism: Rubrivivax gelatinosus (Prokaryotes > Bacteria > Betaproteobacteria > Rubrivivax)
Projected from a reference pathway through KEGG orthologs, so not all of it need apply to this organism.

## Reactions
* 1D-myo-Inositol 3-phosphate => myo-Inositol. 1D-myo-Inositol 3-phosphate + H2O <=> myo-Inositol + Orthophosphate (R01187, EC 3.1.3.25). Catalysed by myo-inositol-1(or 4)-monophosphatase: suhB (RGE_15170).
* 1-Phosphatidyl-D-myo-inositol => Inositol 1-phosphate. 1-Phosphatidyl-D-myo-inositol + H2O <=> Inositol 1-phosphate + 1,2-Diacyl-sn-glycerol (R03332, EC 3.1.4.3). Catalysed by phospholipase C: plc (RGE_22010).
* Inositol 1-phosphate => myo-Inositol. Inositol 1-phosphate + H2O <=> myo-Inositol + Orthophosphate (R01185, EC 3.1.3.25). Catalysed by myo-inositol-1(or 4)-monophosphatase: suhB.
* 3-Oxopropanoate => Acetyl-CoA. 3-Oxopropanoate + CoA + NAD+ <=> Acetyl-CoA + CO2 + NADH + H+ (R00705, EC 1.2.1.18, 1.2.1.27). Catalysed by malonate-semialdehyde dehydrogenase (acetylating) / methylmalonate-semialdehyde dehydrogenase: mmsA (RGE_01150).
* 3-Oxopropanoate => Acetyl-CoA. 3-Oxopropanoate + CoA + NADP+ <=> Acetyl-CoA + CO2 + NADPH + H+ (R00706, EC 1.2.1.18). Catalysed by malonate-semialdehyde dehydrogenase (acetylating) / methylmalonate-semialdehyde dehydrogenase: mmsA.
* Glycerone phosphate => D-Glyceraldehyde 3-phosphate. D-Glyceraldehyde 3-phosphate <=> Glycerone phosphate (R01015, EC 5.3.1.1). Catalysed by triosephosphate isomerase (TIM): tpiA (RGE_15550).
* myo-Inositol 4-phosphate => myo-Inositol. myo-Inositol 4-phosphate + H2O <=> myo-Inositol + Orthophosphate (R01186, EC 3.1.3.25). Catalysed by myo-inositol-1(or 4)-monophosphatase: suhB.
* Phytic acid => D-myo-Inositol 1,2,4,5,6-pentakisphosphate. Phytic acid + H2O <=> D-myo-Inositol 1,2,4,5,6-pentakisphosphate + Orthophosphate (R03371, EC 3.1.3.8). Catalysed by 3-phytase: RGE_30120.

The pathway described above: Inositol phosphate metabolism - Rubrivivax gelatinosus
KEGG pathway rge00562
Class: Metabolism > Carbohydrate metabolism
